# Two-component system - Dactylosporangium fulvum
KEGG pathway dfu02020
Organism: Dactylosporangium fulvum (Prokaryotes > Bacteria > Actinomycetota > Dactylosporangium)
The steps and any description are KEGG's general ones. This genome's genes are matched to them by orthology.
Class: Environmental Information Processing > Signal transduction

[Interactions and regulation (reference wiring, genes placed by orthology)]
  Key: -> activation, -| inhibition, => induced expression, =| repressed expression, --- binding, -+- dissociation, ..> indirect effect, -/- lost interaction, ... state change.
  Orthophosphate is linked to Dfulv_04120 [senX3] (relation type not given)
  Potassium cation -> Dfulv_27430 [kdpD]/Dfulv_31040 [kdpD]/Dfulv_43480 [kdpD]
  CO is linked to Dfulv_27165 [devS] (relation type not given)
  Nitric oxide is linked to Dfulv_27165 [devS] (relation type not given)
  mtrB -> mtrA (phosphorylation)
  mtrA => dnaA
  the complex of Dfulv_19075 [cheA] group (Dfulv_19075 [cheA], Dfulv_26715 [cheA], Dfulv_27355 [cheA], Dfulv_41640 [cheA]) + Dfulv_19775 [mcp] group (Dfulv_19775 [mcp], Dfulv_23640 [mcp], Dfulv_27090 [mcp], Dfulv_41305 [mcp], Dfulv_41630 [mcp]) -> cheB/Dfulv_19095 [cheB]/Dfulv_37740 [cheB] (phosphorylation)
  cheB/Dfulv_19095 [cheB]/Dfulv_37740 [cheB] -| Dfulv_19775 [mcp] group (demethylation)
  Dfulv_19105 [cheR] group (Dfulv_19105 [cheR], Dfulv_26730 [cheR], Dfulv_27345 [cheR], Dfulv_37750 [cheR], Dfulv_41615 [cheR]) -> Dfulv_19775 [mcp] group (methylation)

[Genes]
  Dfulv_05970: NADP-dependent malic enzyme [K00027; EC 1.1.1.38]
  Dfulv_08425: NAD-dependent malic enzyme [K00027; EC 1.1.1.38]
  Dfulv_22520: NAD-dependent malic enzyme [K00027; EC 1.1.1.38]
  Dfulv_09010: cytochrome ubiquinol oxidase subunit I [K00425; EC 7.1.1.7]
  Dfulv_09280: cytochrome ubiquinol oxidase subunit I [K00425; EC 7.1.1.7]
  Dfulv_23365: cytochrome ubiquinol oxidase subunit I [K00425; EC 7.1.1.7]
  Dfulv_27190: cytochrome ubiquinol oxidase subunit I [K00425; EC 7.1.1.7]
  Dfulv_09275: cytochrome d ubiquinol oxidase subunit II [K00426; EC 7.1.1.7]
  cydB (Dfulv_23360): cytochrome d ubiquinol oxidase subunit II [K00426; EC 7.1.1.7]
  cydB (Dfulv_27185): cytochrome d ubiquinol oxidase subunit II [K00426; EC 7.1.1.7]
  Dfulv_19105: SAM-dependent methyltransferase [K00575; EC 2.1.1.80]
  Dfulv_26730: methyltransferase domain-containing protein [K00575; EC 2.1.1.80]
  Dfulv_27345: protein-glutamate O-methyltransferase CheR [K00575; EC 2.1.1.80]
  Dfulv_37750: PAS domain S-box protein [K00575; EC 2.1.1.80]
  Dfulv_41615: methyltransferase domain-containing protein [K00575; EC 2.1.1.80]
  Dfulv_07040: acetyl-CoA C-acetyltransferase [K00626; EC 2.3.1.9]
  Dfulv_15775: thiolase family protein [K00626; EC 2.3.1.9]
  Dfulv_15815: steroid 3-ketoacyl-CoA thiolase [K00626; EC 2.3.1.9]
  Dfulv_15980: acetyl-CoA C-acetyltransferase [K00626; EC 2.3.1.9]
  Dfulv_25060: acetyl-CoA C-acetyltransferase [K00626; EC 2.3.1.9]
  Dfulv_25880: acetyl-CoA C-acetyltransferase [K00626; EC 2.3.1.9]
  Dfulv_25895: acetyl-CoA C-acetyltransferase [K00626; EC 2.3.1.9]
  Dfulv_31990: acetyl-CoA acetyltransferase [K00626; EC 2.3.1.9]
  Dfulv_43630: acetyl-CoA C-acetyltransferase [K00626; EC 2.3.1.9]
  Dfulv_46765: acetyl-CoA C-acetyltransferase [K00626; EC 2.3.1.9]
  Dfulv_07725: [protein-PII] uridylyltransferase [K00990; EC 2.7.7.59]
  Dfulv_06235: alkaline phosphatase D family protein [K01113; EC 3.1.3.1]
  Dfulv_02950: glycoside hydrolase family 6 protein [K01179; EC 3.2.1.4]
  Dfulv_15460: glycoside hydrolase family 9 protein [K01179; EC 3.2.1.4]
  Dfulv_18320: glycoside hydrolase family 9 protein [K01179; EC 3.2.1.4]
  Dfulv_22180: cellulase family glycosylhydrolase [K01179; EC 3.2.1.4]
  Dfulv_27210: glycoside hydrolase family 9 protein [K01179; EC 3.2.1.4]
  Dfulv_37130: glycoside hydrolase family 5 protein [K01179; EC 3.2.1.4]
  kdpA (Dfulv_27445): potassium-transporting ATPase potassium-binding subunit [K01546]
  kdpA (Dfulv_30630): potassium-transporting ATPase potassium-binding subunit [K01546]
  kdpB (Dfulv_27440): potassium-transporting ATPase subunit KdpB [K01547; EC 7.2.2.6]
  kdpB (Dfulv_30625): potassium-transporting ATPase subunit KdpB [K01547; EC 7.2.2.6]
  Dfulv_04490: CoA ester lyase [K01644; EC 4.1.3.34]
  wecB (Dfulv_10690): UDP-N-acetylglucosamine 2-epimerase (non-hydrolyzing) [K01791; EC 5.1.3.14]
  Dfulv_06520: glutamine synthetase family protein [K01915; EC 6.3.1.2]
  Dfulv_07995: glutamine synthetase family protein [K01915; EC 6.3.1.2]
  Dfulv_27890: glutamine synthetase family protein [K01915; EC 6.3.1.2]
  glnA (Dfulv_39730): type I glutamate--ammonia ligase [K01915; EC 6.3.1.2]
  glnA (Dfulv_39750): type I glutamate--ammonia ligase [K01915; EC 6.3.1.2]
  Dfulv_09660: COX15/CtaA family protein [K02259; EC 1.17.99.9]
  Dfulv_01190: TadA family conjugal transfer-associated ATPase [K02283; EC 7.4.2.8]
  dnaA (Dfulv_00005): chromosomal replication initiator protein [K02313]
  Dfulv_38490: FliA/WhiG family RNA polymerase sigma factor [K02405]
  Dfulv_41350: flagellin [K02406]
  Dfulv_19775: PAS domain S-box protein [K03406]
  Dfulv_23640: methyl-accepting chemotaxis protein [K03406]
  Dfulv_27090: methyl-accepting chemotaxis protein [K03406]
  Dfulv_41305: methyl-accepting chemotaxis protein [K03406]
  Dfulv_41630: methyl-accepting chemotaxis protein [K03406]
  Dfulv_19075: chemotaxis protein CheA [K03407; EC 2.7.13.3]
  Dfulv_26715: response regulator [K03407; EC 2.7.13.3]
  Dfulv_27355: chemotaxis protein CheA [K03407; EC 2.7.13.3]
  Dfulv_41640: chemotaxis protein CheW [K03407; EC 2.7.13.3]
  Dfulv_19095: chemotaxis response regulator protein-glutamate methylesterase [K03412; EC 3.1.1.61, 3.5.1.44]
  cheB (Dfulv_26710): chemotaxis-specific protein-glutamate methyltransferase CheB [K03412; EC 3.1.1.61, 3.5.1.44]
  cheB (Dfulv_27335): chemotaxis-specific protein-glutamate methyltransferase CheB [K03412; EC 3.1.1.61, 3.5.1.44]
  Dfulv_37740: chemotaxis protein CheB [K03412; EC 3.1.1.61, 3.5.1.44]
  cheB (Dfulv_41620): chemotaxis-specific protein-glutamate methyltransferase CheB [K03412; EC 3.1.1.61, 3.5.1.44]
  csrA (Dfulv_41310): carbon storage regulator [K03563]
  uraH (Dfulv_11260): hydroxyisourate hydrolase [K07127; EC 3.5.2.17]
  Dfulv_27430: DUF4118 domain-containing protein [K07646; EC 2.7.13.3]
  Dfulv_31040: universal stress protein [K07646; EC 2.7.13.3]
  Dfulv_43480: DUF4118 domain-containing protein [K07646; EC 2.7.13.3]
  mtrB (Dfulv_43090): MtrAB system histidine kinase MtrB [K07654; EC 2.7.13.3]
  mtrA (Dfulv_43095): MtrAB system response regulator MtrA [K07670]
  Dfulv_27965: sensor histidine kinase [K07675; EC 2.7.13.3]
  Dfulv_27165: GAF domain-containing sensor histidine kinase [K07682; EC 2.7.13.3]
  Dfulv_04120: ATP-binding protein [K07768; EC 2.7.13.3]
  Dfulv_19600: histidine kinase [K07778; EC 2.7.13.3]
  Dfulv_37795: histidine kinase [K07778; EC 2.7.13.3]
  Dfulv_23780: 4Fe-4S binding protein [K08641; EC 3.4.13.22]
  Dfulv_02990: low molecular weight phosphatase family protein [K25307; EC 3.1.3.48]
  Dfulv_06750: phosphotyrosine protein phosphatase [K25307; EC 3.1.3.48]
